Type IV secretion system in Candidatus Paracaedibacteraceae bacterium Lake Konstanz

Genome GCA_014896945.1 (Alphaproteobacteria); 1 of 18 orthologous groups present.

- VirB1, Type IV secretion system lytic transglycosylase VirB1 (COG6031): CPBP_00714 (QOL19942.1, 219 aa)
Not found in this genome: VirB2 (COG3838), VirB3 (COG3702), VirB4 (COG3451), VirB5 (COG6032), VirB6 (COG3704), VirB7 (COG6033), VirB8 (COG3736), VirB9 (COG3504), VirB10 (COG2948), VirB11 (COG0630), VirD2 (COG3843), VirD4 (COG3505), VirJ (COG3946), TraF (COG4959), TrbD (COG5268), TrbF (COG3701), TrbL (COG3846)
